Organism: Paraburkholderia silviterrae. Proteins placed by automatic annotation (unreviewed entries).

Sub-pathway: 2,5-dioxopentanoate from D-glucarate
Step 1 of 2: glucarate dehydratase (EC 4.2.1.40). Genes: gudD (EYW47_35625, A0A4V2ZY13)
  D-glucarate = 5-dehydro-4-deoxy-D-glucarate + H2O [RHEA:14573]
Step 2 of 2: 5-dehydro-4-deoxyglucarate dehydratase (EC 4.2.1.41). Genes: kdgD (EYW47_35630, A0A4R5LZG5)
  5-dehydro-4-deoxy-D-glucarate + H(+) = 2,5-dioxopentanoate + CO2 + H2O [RHEA:24608]

Pathway: D-glucarate degradation (carbohydrate acid metabolism) in Paraburkholderia silviterrae.
